L-proline degradation into L-glutamate in Pricia antarctica

Class: Amino-acid degradation. Proteins placed by automatic annotation (unreviewed entries).

Sub-pathway: L-glutamate from L-proline
Step 2 of 2: L-glutamate gamma-semialdehyde dehydrogenase (EC 1.2.1.88). Genes: SAMN05421636_10375 (A0A1G6ZS16)
  L-glutamate 5-semialdehyde + NAD(+) + H2O = L-glutamate + NADH + 2 H(+) [RHEA:30235]
